Organism: Marchantia polymorpha
Source: MpolymorphaCyc enzyme list, placed on PMN pathways by enzyme name (computationally predicted pathway/genome database)

Reactions in order:
1. (E)-4-coumaroyl-CoA + NADPH + H+ => dihydro-4-coumaroyl-CoA + NADP+ (EC 1.3.1.117)
   no enzyme is linked to this step in the database
2. dihydro-4-coumaroyl-CoA + 3 malonyl-CoA + 3 H+ => phloretin + 4 coenzyme A + 3 CO2 (EC 2.3.1.74)
   no enzyme is linked to this step in the database
3. UDP-α-D-glucose + phloretin => phlorizin + UDP (EC 2.4.1.357)
   enzyme: phloretin UDP-glycosyltransferase, encoded by Mapoly0148s0020, Mapoly0148s0035

Genes (2): Mapoly0148s0020, Mapoly0148s0035

This is the pathway phloridzin biosynthesis

Identifier: PWY-6515
Pathway class: Flavonoid Biosynthesis
Expected taxonomic range: Viridiplantae
Expected taxonomic range: Viridiplantae
References: PMID 20356611, 20410591

Summary (from the reference record of this pathway):
phlorizin is a phenylproponoid derivative also known as phloretin 2-beta glucoside, it is a dihydrochalcone and the structure closely resembles the precursors chalcones [PMID 20356611]. phlorizin was first discovered in 1835 as a bitter tasting compound in barks of apple trees. Its distribution in the plant kingdom seems more widely present in the Malus species. Tissue distribution of the compound differs considerably; in Malus pumila and Lithocarpus polystachyus it mainly exists in fruits, in Malus hupehensis it is found in the stem and root barks, young leaves and fruits. The root bark contained more of it than the stem bark [PMID 20410591]. In Malus domestica, 90% of the soluble phenolics in the leaves is that of the dihydrochalcone phlorizin. This compound has been used for medicinal properties for a long time, modern medicine uses it in the control of blood sugar levels, protective agent to the heart from scavenging oxygen free radicals and antioxidant injuries. Studies have also shown that phlorizin has estrogenic and antiestrogenic activities [PMID 20410591]. Dihydrochalcones are related to flavonoids but very less is known about their biosynthetic route, some enzymes have been cloned and it seems to depend on the presence of a dehydrogenase that can convert the substrate p-dihydrocoumaroyl-CoA from 4-coumaroyl-CoA. No phlorizin biosynthesis occurs in Pyrus communis which is a closely related species of apples. This is due to the absence of the enzyme capable of catalyzing the first step of the biosynthesis namely the formation of p-dihydrocoumaroyl-CoA from 4-coumaroyl-CoA.
